Organism: Malus domestica
Source: MdomesticaCyc enzyme list, placed on PMN pathways by enzyme name (computationally predicted pathway/genome database)

Reaction steps:
1. L-quinate + (E)-4-coumaroyl-CoA => trans-5-O-(4-coumaroyl)-D-quinate + coenzyme A (EC 2.3.1.133)
   no enzyme is linked to this step in the database
2. shikimate + (E)-4-coumaroyl-CoA => 4-coumaroylshikimate + coenzyme A (EC 2.3.1.133)
   enzyme: shikimate O-hydroxycinnamoyltransferase, encoded by MD01G1147800, MD02G1175300, MD02G1175500, MD02G1175700, MD04G1147900, MD04G1188000, MD04G1188300, MD04G1188400, MD07G1214800, MD08G1096500, MD08G1096600, MD08G1137000, MD09G1226600, MD09G1230100, MD12G1161300, MD15G1079200, MD15G1079300, MD15G1286100, MD15G1286200, MD17G1197100, MD17G1225100
3. 4-coumaroylshikimate + NADPH + dioxygen + H+ => 5-O-caffeoylshikimate + NADP+ + H2O (EC 1.14.13.36)
   enzyme: p-coumaroyl ester 3'-hydroxylase, encoded by MD07G1155500, MD08G1242700, MD00G1015100
4. 5-O-caffeoylshikimate + coenzyme A => (E)-caffeoyl-CoA + shikimate (EC 2.3.1)
   no enzyme is linked to this step in the database
5. H+ + trans-5-O-(4-coumaroyl)-D-quinate + dioxygen + NADPH => chlorogenate + H2O + NADP+ (EC 1.14.13.36)
   enzyme: trans-5-O-(4-coumaroyl)-D-quinate,NADPH:oxygen oxidoreductase (3-hydroxylating), encoded by MD08G1242700, MD14G1198300, MD00G1015100
   follows step 1
6. chlorogenate + coenzyme A <=> (E)-caffeoyl-CoA + L-quinate (EC 2.3.1)
   no enzyme is linked to this step in the database
7. S-adenosyl-L-methionine + (E)-caffeoyl-CoA => H+ + feruloyl-CoA + S-adenosyl-L-homocysteine (EC 2.1.1.104)
   enzyme: caffeoyl-CoA O-methyltransferase, encoded by MD02G1073100, MD02G1073200, MD02G1073300, MD02G1073400, MD05G1083900, MD05G1209400, MD00G1088100
   follows step 4

Genes (32): MD01G1147800, MD02G1175300, MD02G1175500, MD02G1175700, MD04G1147900, MD04G1188000, MD04G1188300, MD04G1188400, MD07G1214800, MD08G1096500, MD08G1096600, MD08G1137000, MD09G1226600, MD09G1230100, MD12G1161300, MD15G1079200, MD15G1079300, MD15G1286100, MD15G1286200, MD17G1197100, MD17G1225100, MD07G1155500, MD08G1242700, MD00G1015100, MD14G1198300, MD02G1073100, MD02G1073200, MD02G1073300, MD02G1073400, MD05G1083900, MD05G1209400, MD00G1088100

This is the pathway chlorogenic acid biosynthesis I

Identifier: PWY-6039
Pathway class: Cinnamate Biosynthesis
Linked pathways: (E)-4-coumaroyl-CoA -> phenylpropanoid biosynthesis, initial reactions
Evidence in the reference record: computational

Summary (from the reference record of this pathway):
Chlorogenic acids (CGAs) are a group of soluble phenolic compounds that are produced by a variety of plants, including Coffea canephora (robusta coffee). CGAs include esters formed between certain hydroxycinnamic acids and quinate or its derivative shikimate. The most common CGA compound is 5-caffeoylquinate (5-CQA) [PMID 17333503]. Other main groups of CGAs identified in green coffee beans include other CQA isomers, as well as dicaffeoylquinic and feruloylquinic acid isomers [PMID 12861362]. CGAs fulfil various physiological roles in plants. For example, they are known to be involved in the protection of plants from abiotic stresses such as UV damage and in increased resistance to bacterial infections [PMID 15107863]. Biosynthesis of 5-CQA can be catalyzed by the cytochrome P450 enzyme, CYP98A36. However, that enzyme can only hydroxylate the chlorogenic acid precursor 4-coumaroyl quinate. Another enzyme, CYP98A35, is able to metabolize both 4-coumaroyl quinate and 4-coumaroylshikimate with the same efficiency. CGA biosynthesis and accumulation occurred mainly in the shoot tip and in the phloem of the vascular bundles. The biosynthetic activity of chlorogenic acids was clearly reduced in ripening and ripe seeds, especially in Coffea canephora [PMID 18069248]. An alternate pathway for CGA biosynthesis is described in chlorogenic acid biosynthesis II.
